Dimethylallyl diphosphate biosynthesis in Nocardioides albertanoniae

Class: Isoprenoid biosynthesis. Proteins placed by automatic annotation (unreviewed entries).

Sub-pathway: dimethylallyl diphosphate from (2E)-4-hydroxy-3-methylbutenyl diphosphate
Step 1 of 1: 4-hydroxy-3-methylbut-2-enyl diphosphate reductase (EC 1.17.7.4). Genes: ispH (FB381_3725, A0A543AB71)
  isopentenyl diphosphate + 2 oxidized [2Fe-2S]-[ferredoxin] + H2O = (2E)-4-hydroxy-3-methylbut-2-enyl diphosphate + 2 reduced [2Fe-2S]-[ferredoxin] + 2 H(+) [RHEA:24488]
  dimethylallyl diphosphate + 2 oxidized [2Fe-2S]-[ferredoxin] + H2O = (2E)-4-hydroxy-3-methylbut-2-enyl diphosphate + 2 reduced [2Fe-2S]-[ferredoxin] + 2 H(+) [RHEA:24825]
